Target: Churc1
Organism: Mus musculus (translated from human by orthology)
Identifier: Q6DG52
Protein name: Protein Churchill

Regulation collected from pathway and interaction resources:
1. Foxp3 (Forkhead box protein P3) regulates transcription of Churc1 [HTRIdb; PMID 20554955]